Tetrahydrofolate biosynthesis in Diploscapter pachys

Class: Cofactor biosynthesis. Proteins placed by automatic annotation (unreviewed entries).

Sub-pathway: 5,6,7,8-tetrahydrofolate from 7,8-dihydrofolate
Step 1 of 1: dihydrofolate reductase (EC 1.5.1.3). Genes: WR25_06877 (A0A2A2JNE4), WR25_21951 (A0A2A2K5K5)
  (6S)-5,6,7,8-tetrahydrofolate + NADP(+) = 7,8-dihydrofolate + NADPH + H(+) [RHEA:15009]

Not placed at a step:
Other members. Genes: WR25_12612 (A0A2A2K2E8), WR25_13751 (A0A2A2K467)
